TRNA-queuosine biosynthesis in Neolewinella litorea

Class: tRNA modification. Proteins placed by automatic annotation (unreviewed entries).

Member: tRNA-guanosine(34) preQ1 transglycosylase (EC 2.4.2.29). Genes: tgt (E4021_13845, A0A4S4NE55)
  7-aminomethyl-7-carbaguanine + guanosine(34) in tRNA = 7-aminomethyl-7-carbaguanosine(34) in tRNA + guanine [RHEA:24104]
Member: S-adenosylmethionine:tRNA ribosyltransferase-isomerase (EC 2.4.99.17). Genes: queA (E4021_13415, A0A4S4NHK2)
  7-aminomethyl-7-carbaguanosine(34) in tRNA + S-adenosyl-L-methionine = epoxyqueuosine(34) in tRNA + adenine + L-methionine + 2 H(+) [RHEA:32155]
Member: epoxyqueuosine reductase (EC 1.17.99.6). Genes: queG (E4021_07890, A0A4S4NQK2)
  epoxyqueuosine(34) in tRNA + AH2 = queuosine(34) in tRNA + A + H2O [RHEA:32159]
